External stimuli response > light > UV-B light
Helianthus annuus, MapMan bin assignment (PLAZA 5.0)

Identifier: 26.1.3
Parent bin: External stimuli response > light
Child terms with annotated genes: External stimuli response > light > UV-B light > photoreceptor (UVR8) (1); External stimuli response > light > UV-B light > transcriptional regulator (HY5) (2); External stimuli response > light > UV-B light > regulatory protein (RUP) (2)

External stimuli response > light > UV-B light > photoreceptor (UVR8) (1):
- HanXRQChr10g0297801

External stimuli response > light > UV-B light > transcriptional regulator (HY5) (2):
HanXRQChr02g0050461, HanXRQChr13g0403431

External stimuli response > light > UV-B light > regulatory protein (RUP) (2):
- HanXRQChr09g0253511
- HanXRQChr15g0495571
